FAD biosynthesis in Paraburkholderia sprentiae WSM5005

Class: Cofactor biosynthesis. Proteins placed by automatic annotation (unreviewed entries).

Sub-pathway: FAD from FMN
Step 1 of 1: FAD synthase (EC 2.7.7.2); riboflavin kinase (EC 2.7.1.26). Genes: BJG93_00140 (A0A1I9YKH6)
  FMN + ATP + H(+) = FAD + diphosphate [RHEA:17237]
  riboflavin + ATP = FMN + ADP + H(+) [RHEA:14357]
